MapMan bin: Cellular respiration > oxidative phosphorylation > alternative NAD(P)H dehydrogenase activities > mitochondrial uncoupling protein (PUMP)
Species: Malus domestica
Database: MapMan bin assignment (PLAZA 5.0)
Identifier: 2.4.2.3
Parent bin: Cellular respiration > oxidative phosphorylation > alternative NAD(P)H dehydrogenase activities

Genes assigned to this bin (3):
- MD11G1082900
- MD03G1078200
- MD04G1145100
